PWY-8187 in Laminaria digitata
Subsystem of phaeogem Laminaria digitata MALE, a genome-scale metabolic model of Laminaria digitata. It holds 5 reactions and 27 genes.

1. L-Arginine iminohydrolase (ARGININE-DEIMINASE-RXN)
   H2O + L-arginine <=> ammonium + L-citrulline  (cytosol)
   Genes: L_digitata_M_contig99267_1_1

2. Carbamoyl-phosphate:L-ornithine carbamoyltransferase (ORNCARBAMTRANSFER-RXN)
   L-ornithine + carbamoyl phosphate <=> H+ + L-citrulline + phosphate  (cytosol)
   Genes: (L_digitata_M_contig152404_1_1 and L_digitata_M_contig12145_1_1 and L_digitata_M_contig39226_1_1 and L_digitata_M_contig56699_2_1 and L_digitata_M_contig73686_1_1) or (L_digitata_M_contig39226_1_1 and L_digitata_M_contig73686_1_1 and L_digitata_M_contig152404_1_1 and L_digitata_M_contig56699_2_1) or (L_digitata_M_contig39278_1_1) or (L_digitata_M_contig73686_1_1) or (L_digitata_M_contig12145_1_1) or (L_digitata_M_contig56699_2_1 and L_digitata_M_contig73686_1_1 and L_digitata_M_contig152404_1_1) or (L_digitata_M_contig151931_1_1)

3. Ornithine--oxo-glutarate aminotransferase (ORNITHINE-GLU-AMINOTRANSFERASE-RXN)
   L-ornithine + 2-oxoglutarate <=> L-glutamate + L-glutamate-5-semialdehyde  (cytosol)
   Genes: (L_digitata_M_contig154953_1_1 and L_digitata_M_contig146813_1_1) or (L_digitata_M_contig141850_1_1 and L_digitata_M_contig83480_1_1 and L_digitata_M_contig17204_2_1 and L_digitata_M_contig146813_1_1 and L_digitata_M_contig154953_1_1 and L_digitata_M_contig89589_3_1 and L_digitata_M_contig142603_1_1 and L_digitata_M_contig90100_1_1 and L_digitata_M_contig70801_1_1 and L_digitata_M_contig120087_1_1 and L_digitata_M_contig106605_1_1) or (L_digitata_M_contig83480_1_1 and L_digitata_M_contig142603_1_1 and L_digitata_M_contig70801_1_1)

4. L-glutamate 5-semialdehyde dehydratase (spontaneous) (SPONTPRO-RXN)
   H+ + H2O + (S)-1-pyrroline-5-carboxylate <=> L-glutamate-5-semialdehyde  (cytosol)

5. L-Proline:NAD+ 5-oxidoreductase (PYRROLINECARBREDUCT-RXN)
   (S)-1-pyrroline-5-carboxylate + NAD(P)H + 2 H+ => L-proline + NAD(P)+  (cytosol)
   Genes: (L_digitata_M_contig113630_1_1 and L_digitata_M_contig35385_1_1) or (L_digitata_M_contig35263_2_1 and L_digitata_M_contig61719_1_4) or (L_digitata_M_contig35263_2_1) or (L_digitata_M_contig61719_1_4) or (L_digitata_M_contig17773_1_1 and L_digitata_M_contig35263_2_1 and L_digitata_M_contig61719_1_4) or (L_digitata_M_contig18365_1_1) or (L_digitata_M_contig148177_1_1) or (L_digitata_M_contig124329_2_1)

Genes: L_digitata_M_contig99267_1_1, L_digitata_M_contig152404_1_1, L_digitata_M_contig12145_1_1, L_digitata_M_contig39226_1_1, L_digitata_M_contig56699_2_1, L_digitata_M_contig73686_1_1, L_digitata_M_contig39278_1_1, L_digitata_M_contig151931_1_1, L_digitata_M_contig154953_1_1, L_digitata_M_contig146813_1_1, L_digitata_M_contig141850_1_1, L_digitata_M_contig83480_1_1, L_digitata_M_contig17204_2_1, L_digitata_M_contig89589_3_1, L_digitata_M_contig142603_1_1, L_digitata_M_contig90100_1_1, L_digitata_M_contig70801_1_1, L_digitata_M_contig120087_1_1, L_digitata_M_contig106605_1_1, L_digitata_M_contig113630_1_1, L_digitata_M_contig35385_1_1, L_digitata_M_contig35263_2_1, L_digitata_M_contig61719_1_4, L_digitata_M_contig17773_1_1, L_digitata_M_contig18365_1_1, L_digitata_M_contig148177_1_1, L_digitata_M_contig124329_2_1